Organism: Flavobacterium laiguense. Proteins placed by automatic annotation (unreviewed entries).

Sub-pathway: (S)-malate from isocitrate
Step 2 of 2: malate synthase (EC 2.3.3.9). Genes: DB891_00780 (A0A2U1K1T2)
  glyoxylate + acetyl-CoA + H2O = (S)-malate + CoA + H(+) [RHEA:18181]

Pathway: glyoxylate cycle (carbohydrate metabolism) in Flavobacterium laiguense.
